A KEGG organism pathway
Organism: Corynebacterium provencense (Prokaryotes > Bacteria > Actinomycetota > Corynebacterium)
Projected from a reference pathway through KEGG orthologs, so not all of it need apply to this organism.

Reactions
UDP-glucose <=> UDP-glucuronate. UDP-glucose + H2O + 2 NAD+ <=> UDP-glucuronate + 2 NADH + 2 H+ (R00286, EC 1.1.1.22). Catalysed by UDPglucose 6-dehydrogenase: rkpK (Csp1_27370).
D-Xylulose <=> D-Xylulose 5-phosphate. ATP + D-Xylulose <=> ADP + D-Xylulose 5-phosphate (R01639, EC 2.7.1.17). Catalysed by xylulokinase: xylB_2 (Csp1_11700).
D-Glucose 1-phosphate => UDP-glucose. UTP + D-Glucose 1-phosphate <=> Diphosphate + UDP-glucose (R00289, EC 2.7.7.9). Catalysed by UTP--glucose-1-phosphate uridylyltransferase: gtaB (Csp1_08630).
D-Ribulose 5-phosphate <=> D-Xylulose 5-phosphate (R01529, EC 5.1.3.1). Catalysed by ribulose-phosphate 3-epimerase: rpe (Csp1_13640).

The pathway described above: Pentose and glucuronate interconversions - Corynebacterium provencense
KEGG pathway cpre00040
Class: Metabolism > Carbohydrate metabolism
